2817476.3 (emmamglass/ProbioticsAndWomensHealth): Butanoate metabolism
Organism: Bacillus sanguinis
9 reactions and 10 genes.
The model file names no subsystems; reactions are grouped by the subsystem or pathway that their identifiers have in BiGG, VMH, KEGG or MetaCyc, so a group may be only a fragment of its pathway.
Gene identifiers with a prefix, such as btb:BMB171_C0762, appear to be sequence matches in KEGG and can belong to other species.

1. (S)-2-Hydroxy-2-Methyl-3-Oxobutanoate Carboxy-Lyase, EC 4.1.1.5
   H+ + (2S)-2-hydroxy-2-methyl-3-oxobutanoate => (-)-acetoin + CO2  (cytosol)
   Genes: btb:BMB171_C0762

2. (R)-Acetoin:NAD+ oxidoreductase, EC 1.1.1.303
   NAD + (-)-acetoin <=> DTYL + NADH + H+  (cytosol)
   Genes: bwe:BcerKBAB4_0589

3. (R,R)-Butane-2,3-diol:NAD+ oxidoreductase, EC 1.1.1.4
   BDOH + NAD <=> ACTN + NADH + H+  (cytosol)
   Genes: bwe:BcerKBAB4_0589

4. rxn02527, EC 1.1.1.-
   Butanal + NADH + H+ <=> n-Butanol + NAD  (cytosol)
   Genes: cby:CLM_1584

5. ENZRXN-201-RXN, EC 1.1.1.-
   NADPH + H+ + Butanal <=> NADP + n-Butanol  (cytosol)
   Genes: cby:CLM_1584

6. butanal dehydrogenase, EC 1.2.1.10, 1.2.1.57, 1.2.1.87
   NAD + CoA + Butanal <=> NADH + H+ + Butyryl-CoA  (cytosol)
   Genes: btk:BT9727_4104

7. Butanoyl-CoA:acetate CoA-transferase, EC 2.8.3.8
   Acetate + Butyryl-CoA <=> Acetyl-CoA + Butyrate  (cytosol)
   Genes: btc:CT43_CH2212 or btf:YBT020_11740

8. Atp:Butanoate 1-Phosphotransferase, EC 2.7.2.7
   Butyrate + ATP <=> Butanoylphosphate + ADP  (cytosol)
   Genes: bwd:CT694_22415

9. Butanoyl-Coa:Phosphate Butanoyltransferase, EC 2.3.1.19
   Phosphate + Butyryl-CoA <=> Butanoylphosphate + CoA  (cytosol)
   Genes: cni:Calni_0776 or bca:BCE_4238 or ddf:DEFDS_1240

Genes: bwd:CT694_22415, btb:BMB171_C0762, bwe:BcerKBAB4_0589, cby:CLM_1584, btc:CT43_CH2212, btf:YBT020_11740, cni:Calni_0776, bca:BCE_4238, ddf:DEFDS_1240, btk:BT9727_4104